Pathway: Chlorocyclohexane and chlorobenzene degradation - Skermania pinensis
KEGG pathway spin00361
Organism: Skermania pinensis (Prokaryotes > Bacteria > Actinomycetota > Skermania)
The steps and any description are KEGG's general ones. This genome's genes are matched to them by orthology.
Class: Metabolism > Xenobiotics biodegradation and metabolism

Reactions:
- 1,3,4,6-Tetrachloro-1,4-cyclohexadiene => 2,4,5-Trichloro-2,5-cyclohexadiene-1-ol. 1,3,4,6-Tetrachloro-1,4-cyclohexadiene + H2O <=> 2,4,5-Trichloro-2,5-cyclohexadiene-1-ol + Hydrochloric acid (R05369, EC 3.8.1.5). Catalysed by haloalkane dehalogenase: KV203_10900.
- 2,4,5-Trichloro-2,5-cyclohexadiene-1-ol => 2,5-Dichloro-2,5-cyclohexadiene-1,4-diol. 2,4,5-Trichloro-2,5-cyclohexadiene-1-ol + H2O <=> 2,5-Dichloro-2,5-cyclohexadiene-1,4-diol + Hydrochloric acid (R05370, EC 3.8.1.5). Catalysed by haloalkane dehalogenase: KV203_10900.
- 2,5-Dichloro-carboxymethylenebut-2-en-4-olide => 2,5-Dichloro-4-oxohex-2-enedioate. 2,5-Dichloro-carboxymethylenebut-2-en-4-olide + H2O <=> 2,5-Dichloro-4-oxohex-2-enedioate (R06835, EC 3.1.1.45). Catalysed by carboxymethylenebutenolidase: KV203_17005.
- cis-2-Chloro-4-carboxymethylenebut-2-en-1,4-olide => 2-Chloromaleylacetate. cis-2-Chloro-4-carboxymethylenebut-2-en-1,4-olide + H2O <=> 2-Chloromaleylacetate (R05511, EC 3.1.1.45). Catalysed by carboxymethylenebutenolidase: KV203_17005.
- trans-4-Carboxymethylenebut-2-en-4-olide => 2-Maleylacetate. trans-4-Carboxymethylenebut-2-en-4-olide + H2O <=> 2-Maleylacetate (R06838, EC 3.1.1.45). Catalysed by carboxymethylenebutenolidase: KV203_17005.
- cis-4-Carboxymethylenebut-2-en-4-olide => 2-Maleylacetate. cis-4-Carboxymethylenebut-2-en-4-olide + H2O <=> 2-Maleylacetate (R03893, EC 3.1.1.45). Catalysed by carboxymethylenebutenolidase: KV203_17005.
- Protoanemonin => cis-Acetylacrylate. Protoanemonin + H2O <=> cis-Acetylacrylate (R05510, EC 3.1.1.45). Catalysed by carboxymethylenebutenolidase: KV203_17005.
- beta-1,2,3,4,5,6-Hexachlorocyclohexane => beta-2,3,4,5,6-Pentachlorocyclohexanol. beta-1,2,3,4,5,6-Hexachlorocyclohexane + H2O <=> beta-2,3,4,5,6-Pentachlorocyclohexanol + Hydrochloric acid (R07669, EC 3.8.1.5). Catalysed by haloalkane dehalogenase: KV203_10900.
- beta-2,3,4,5,6-Pentachlorocyclohexanol => beta-2,3,5,6-Tetrachloro-1,4-cyclohexanediol. beta-2,3,4,5,6-Pentachlorocyclohexanol + H2O <=> beta-2,3,5,6-Tetrachloro-1,4-cyclohexanediol + Hydrochloric acid (R07670, EC 3.8.1.5). Catalysed by haloalkane dehalogenase: KV203_10900.
- 2,3,5-Trichlorodienelactone => 2,3,5-Trichloromaleylacetate. 2,3,5-Trichlorodienelactone + H2O <=> 2,3,5-Trichloromaleylacetate (R09136, EC 3.1.1.45). Catalysed by carboxymethylenebutenolidase: KV203_17005.
